A KEGG organism pathway
Organism: Anarhichas minor (spotted wolffish) (Eukaryotes > Animals > Fishes > other Teleostei)
Genes are placed on KEGG's reference pathway by orthology. The organism may not use every step.
Only part of this genome's gene assignments is listed here.

## Reaction sequence 1 (genes listed for only part of it)
Step 1: L-Leucine <=> 4-Methyl-2-oxopentanoate. Reaction R01090.
Step 2: 4-Methyl-2-oxopentanoate + Enzyme N6-(lipoyl)lysine => [Dihydrolipoyllysine-residue (2-methylpropanoyl)transferase] S-(3-methylbutanoyl)dihydrolipoyllysine. 4-Methyl-2-oxopentanoate + Thiamin diphosphate <=> 3-Methyl-1-hydroxybutyl-ThPP + CO2 (R07601, EC 1.2.4.4). Catalysed by 2-oxoisovalerate dehydrogenase E1 component subunit alpha: bckdha (142959105). Then: 3-Methyl-1-hydroxybutyl-ThPP + Enzyme N6-(lipoyl)lysine <=> [Dihydrolipoyllysine-residue (2-methylpropanoyl)transferase] S-(3-methylbutanoyl)dihydrolipoyllysine + Thiamin diphosphate (R07602, EC 1.2.4.4). Catalysed by 2-oxoisovalerate dehydrogenase E1 component subunit alpha: bckdha.
Step 3: [Dihydrolipoyllysine-residue (2-methylpropanoyl)transferase] S-(3-methylbutanoyl)dihydrolipoyllysine => 3-Methylbutanoyl-CoA + Enzyme N6-(dihydrolipoyl)lysine. 3-Methylbutanoyl-CoA + Enzyme N6-(dihydrolipoyl)lysine <=> CoA + [Dihydrolipoyllysine-residue (2-methylpropanoyl)transferase] S-(3-methylbutanoyl)dihydrolipoyllysine (R04097, EC 2.3.1.168). Catalysed by 2-oxoisovalerate dehydrogenase E2 component (dihydrolipoyl transacylase): dbt (142935002).
Step 4: Enzyme N6-(dihydrolipoyl)lysine => Enzyme N6-(lipoyl)lysine. Enzyme N6-(dihydrolipoyl)lysine + NAD+ <=> Enzyme N6-(lipoyl)lysine + NADH + H+ (R07618, EC 1.8.1.4). Catalysed by dihydrolipoyl dehydrogenase: dld (142943624).
Step 5: From the product of step 3: 3-Methylbutanoyl-CoA => 3-Methylcrotonyl-CoA. 3-Methylbutanoyl-CoA + FAD <=> 3-Methylcrotonyl-CoA + FADH2 (R04095, EC 1.3.8.7). Catalysed by acyl-CoA dehydrogenase: acadm (142956617).
Step 6: 3-Methylcrotonyl-CoA => 3-Methylglutaconyl-CoA. Reaction R04138.
Step 7: 3-Methylglutaconyl-CoA <=> (S)-3-Hydroxy-3-methylglutaryl-CoA. (S)-3-Hydroxy-3-methylglutaryl-CoA <=> 3-Methylglutaconyl-CoA + H2O (R02085, EC 4.2.1.18). Catalysed by methylglutaconyl-CoA hydratase: auh (142935268).
Step 8: (S)-3-Hydroxy-3-methylglutaryl-CoA => Acetoacetate. (S)-3-Hydroxy-3-methylglutaryl-CoA <=> Acetyl-CoA + Acetoacetate (R01360, EC 4.1.3.4). Catalysed by hydroxymethylglutaryl-CoA lyase: hmgcll1 (142933051), hmgcl (142968260).

## Reaction sequence 2 (genes listed for only part of it)
Step 1: Propanoyl-CoA => (S)-Methylmalonyl-CoA. ATP + Propanoyl-CoA + HCO3- <=> ADP + Orthophosphate + (S)-Methylmalonyl-CoA (R01859, EC 6.4.1.3). Catalysed by propionyl-CoA carboxylase alpha subunit: pcca (142932930); propionyl-CoA carboxylase beta subunit: pccb (142968467).
Step 2: (S)-Methylmalonyl-CoA <=> (R)-Methylmalonyl-CoA. Reaction R02765.
Step 3: (R)-Methylmalonyl-CoA <=> Succinyl-CoA (R00833, EC 5.4.99.2). Catalysed by methylmalonyl-CoA mutase: mmut (142941806).

## Further reactions
* 3-Methyl-2-oxobutanoic acid + Thiamin diphosphate => 2-Methyl-1-hydroxypropyl-ThPP. 3-Methyl-2-oxobutanoic acid + Thiamin diphosphate <=> 2-Methyl-1-hydroxypropyl-ThPP + CO2 (R07599, EC 1.2.4.4). Catalysed by 2-oxoisovalerate dehydrogenase E1 component subunit alpha: bckdha.
* 2-Methyl-1-hydroxypropyl-ThPP + Enzyme N6-(lipoyl)lysine <=> [Dihydrolipoyllysine-residue (2-methylpropanoyl)transferase] S-(2-methylpropanoyl)dihydrolipoyllysine + Thiamin diphosphate (R07600, EC 1.2.4.4). Catalysed by 2-oxoisovalerate dehydrogenase E1 component subunit alpha: bckdha.
* (S)-3-Methyl-2-oxopentanoic acid + Thiamin diphosphate => 2-Methyl-1-hydroxybutyl-ThPP. (S)-3-Methyl-2-oxopentanoic acid + Thiamin diphosphate <=> 2-Methyl-1-hydroxybutyl-ThPP + CO2 (R07603, EC 1.2.4.4). Catalysed by 2-oxoisovalerate dehydrogenase E1 component subunit alpha: bckdha.
* Enzyme N6-(lipoyl)lysine + 2-Methyl-1-hydroxybutyl-ThPP => [Dihydrolipoyllysine-residue (2-methylpropanoyl)transferase] S-(2-methylbutanoyl)dihydrolipoyllysine + Thiamin diphosphate. 2-Methyl-1-hydroxybutyl-ThPP + Enzyme N6-(lipoyl)lysine <=> [Dihydrolipoyllysine-residue (2-methylpropanoyl)transferase] S-(2-methylbutanoyl)dihydrolipoyllysine + Thiamin diphosphate (R07604, EC 1.2.4.4). Catalysed by 2-oxoisovalerate dehydrogenase E1 component subunit alpha: bckdha.
* [Dihydrolipoyllysine-residue (2-methylpropanoyl)transferase] S-(2-methylbutanoyl)dihydrolipoyllysine => (S)-2-Methylbutanoyl-CoA + Enzyme N6-(dihydrolipoyl)lysine. (S)-2-Methylbutanoyl-CoA + Enzyme N6-(dihydrolipoyl)lysine <=> CoA + [Dihydrolipoyllysine-residue (2-methylpropanoyl)transferase] S-(2-methylbutanoyl)dihydrolipoyllysine (R03174, EC 2.3.1.168). Catalysed by 2-oxoisovalerate dehydrogenase E2 component (dihydrolipoyl transacylase): dbt.
* (S)-2-Methylbutanoyl-CoA => 2-Methylbut-2-enoyl-CoA. (S)-2-Methylbutanoyl-CoA + Acceptor <=> 2-Methylbut-2-enoyl-CoA + Reduced acceptor (R03172, EC 1.3.8.1, 1.3.8.5, 1.3.8.7). Catalysed by butyryl-CoA dehydrogenase: acads (142964977); acyl-CoA dehydrogenase: acadm; short-chain 2-methylacyl-CoA dehydrogenase: acadsb (142951973).
* 2-Methylbut-2-enoyl-CoA => (2S,3S)-3-Hydroxy-2-methylbutanoyl-CoA. (2S,3S)-3-Hydroxy-2-methylbutanoyl-CoA <=> 2-Methylbut-2-enoyl-CoA + H2O (R04204, EC 4.2.1.17). Catalysed by enoyl-CoA hydratase: echs1 (142932904); enoyl-CoA hydratase / 3-hydroxyacyl-CoA dehydrogenase / 3,2-trans-enoyl-CoA isomerase: ehhadh (142968583); enoyl-CoA hydratase / long-chain 3-hydroxyacyl-CoA dehydrogenase: hadhab (142968044).
* (2S,3S)-3-Hydroxy-2-methylbutanoyl-CoA <=> 2-Methylacetoacetyl-CoA. (2S,3S)-3-Hydroxy-2-methylbutanoyl-CoA + NAD+ <=> 2-Methylacetoacetyl-CoA + NADH + H+ (R04203, EC 1.1.1.178, 1.1.1.35). Catalysed by 3-hydroxyacyl-CoA dehydrogenase: hadh (142949607); enoyl-CoA hydratase / 3-hydroxyacyl-CoA dehydrogenase / 3,2-trans-enoyl-CoA isomerase: ehhadh; 3-hydroxyacyl-CoA dehydrogenase / 3-hydroxy-2-methylbutyryl-CoA dehydrogenase: hsd17b10 (142955939).
* 2-Methylacetoacetyl-CoA => Propanoyl-CoA + Acetyl-CoA. Propanoyl-CoA + Acetyl-CoA <=> CoA + 2-Methylacetoacetyl-CoA (R00927, EC 2.3.1.16). Catalysed by acetyl-CoA acyltransferase 2: acaa2 (142957194); acetyl-CoA acyltransferase 1: acaa1 (142949851).
* Acetyl-CoA <=> Acetoacetyl-CoA. 2 Acetyl-CoA <=> CoA + Acetoacetyl-CoA (R00238, EC 2.3.1.16). Catalysed by acetyl-CoA acyltransferase 2: acaa2; acetyl-CoA acyltransferase 1: acaa1.
* [Dihydrolipoyllysine-residue (2-methylpropanoyl)transferase] S-(2-methylpropanoyl)dihydrolipoyllysine => 2-Methylpropanoyl-CoA + Enzyme N6-(dihydrolipoyl)lysine. 2-Methylpropanoyl-CoA + Enzyme N6-(dihydrolipoyl)lysine <=> CoA + [Dihydrolipoyllysine-residue (2-methylpropanoyl)transferase] S-(2-methylpropanoyl)dihydrolipoyllysine (R02662, EC 2.3.1.168). Catalysed by 2-oxoisovalerate dehydrogenase E2 component (dihydrolipoyl transacylase): dbt.
* 2-Methylpropanoyl-CoA => 2-Methylprop-2-enoyl-CoA. 2-Methylpropanoyl-CoA + Acceptor <=> 2-Methylprop-2-enoyl-CoA + Reduced acceptor (R02661, EC 1.3.8.1, 1.3.8.5, 1.3.8.7). Catalysed by butyryl-CoA dehydrogenase: acads; acyl-CoA dehydrogenase: acadm; short-chain 2-methylacyl-CoA dehydrogenase: acadsb.
* 2-Methylprop-2-enoyl-CoA => (S)-3-Hydroxyisobutyryl-CoA. 2-Methylprop-2-enoyl-CoA + H2O <=> (S)-3-Hydroxyisobutyryl-CoA (R04224, EC 4.2.1.17). Catalysed by enoyl-CoA hydratase: echs1; enoyl-CoA hydratase / 3-hydroxyacyl-CoA dehydrogenase / 3,2-trans-enoyl-CoA isomerase: ehhadh; enoyl-CoA hydratase / long-chain 3-hydroxyacyl-CoA dehydrogenase: hadhab.
* (S)-3-Hydroxyisobutyryl-CoA => (S)-3-Hydroxyisobutyrate. (S)-3-Hydroxyisobutyryl-CoA + H2O <=> CoA + (S)-3-Hydroxyisobutyrate (R05064, EC 3.1.2.4). Catalysed by 3-hydroxyisobutyryl-CoA hydrolase: hibch (142965045).
* (S)-3-Hydroxyisobutyrate <=> (S)-Methylmalonate semialdehyde. (S)-3-Hydroxyisobutyrate + NAD+ <=> (S)-Methylmalonate semialdehyde + NADH + H+ (R05066, EC 1.1.1.31). Catalysed by 3-hydroxyisobutyrate dehydrogenase: hibadha (142931453), hibadhb (142969429).
* (S)-Methylmalonate semialdehyde => Methylmalonate. (S)-Methylmalonate semialdehyde + NAD+ + H2O <=> Methylmalonate + NADH + H+ (R03869, EC 1.2.1.3). Catalysed by aldehyde dehydrogenase family 9 member A1: aldh9a1b (142955907), aldh9a1a.1 (142967872).
* (S)-Methylmalonate semialdehyde => Methylmalonate. Methylmalonate + Hydrogen peroxide <=> (S)-Methylmalonate semialdehyde + Oxygen + H2O (R03871, EC 1.2.3.1). Catalysed by aldehyde oxidase: aox6 (142952929).
* 3-Methylcrotonyl-CoA <=> 3-Hydroxyisovaleryl-CoA. 3-Hydroxyisovaleryl-CoA <=> 3-Methylcrotonyl-CoA + H2O (R04137, EC 4.2.1.17). Catalysed by enoyl-CoA hydratase: echs1; enoyl-CoA hydratase / 3-hydroxyacyl-CoA dehydrogenase / 3,2-trans-enoyl-CoA isomerase: ehhadh; enoyl-CoA hydratase / long-chain 3-hydroxyacyl-CoA dehydrogenase: hadhab.
* Acetoacetate <=> Acetoacetyl-CoA. Succinyl-CoA + Acetoacetate <=> Succinate + Acetoacetyl-CoA (R00410, EC 2.8.3.5). Catalysed by 3-oxoacid CoA-transferase: oxct1a (142957360).
* Acetoacetate => Acetoacetyl-CoA. ATP + Acetoacetate + CoA <=> AMP + Diphosphate + Acetoacetyl-CoA (R01357, EC 6.2.1.16). Catalysed by acetoacetyl-CoA synthetase: aacs (142964281).
* (R)-3-Amino-2-methylpropanoate <=> 2-Methyl-3-oxopropanoate. (R)-3-Amino-2-methylpropanoate + Pyruvate <=> 2-Methyl-3-oxopropanoate + L-Alanine (R02050, EC 2.6.1.40). Catalysed by alanine-glyoxylate transaminase / (R)-3-amino-2-methylpropionate-pyruvate transaminase: 142959560.
* 2-Methyl-3-oxopropanoate => Propanoyl-CoA. 2-Methyl-3-oxopropanoate + CoA + NAD+ <=> Propanoyl-CoA + CO2 + NADH + H+ (R00922, EC 1.2.1.27). Catalysed by malonate-semialdehyde dehydrogenase (acetylating) / methylmalonate-semialdehyde dehydrogenase: 142942477, aldh6a1 (142968235).

The pathway described above: Valine, leucine and isoleucine degradation - Anarhichas minor (spotted wolffish)
KEGG pathway amir00280
Class: Metabolism > Amino acid metabolism
